Pathway: Peptidoglycan biosynthesis - Jatrophihabitans sp. GAS493
KEGG pathway jat00550
Organism: Jatrophihabitans sp. GAS493 (Prokaryotes > Bacteria > Actinomycetota > Jatrophihabitans)
Genes are placed on KEGG's reference pathway by orthology. The organism may not use every step.
Only part of this genome's gene assignments is listed here.
Class: Metabolism > Glycan biosynthesis and metabolism

Peptidoglycan is a macromolecule made of long aminosugar strands cross-linked by short peptides. It forms the cell wall in bacteria surrounding the cytoplasmic membrane. The glycan strands are typically comprised of repeating N-acetylglucosamine (GlcNAc) and N-acetylmuramic acid (MurNAc) disaccharides. Each MurNAc is linked to a peptide of three to five amino acid residues. Disaccharide subunits are first assembled on the cytoplasmic side of the bacterial membrane on a polyisoprenoid anchor (lipid I and II). Polymerization of disaccharide subunits by transglycosylases and cross-linking of glycan strands by transpeptidases occur on the other side of the membrane. Bacterial cell wall biosynthesis inhibitors form a major class of antibiotics.

## Reactions
UDP-N-acetyl-alpha-D-glucosamine => UDP-N-acetyl-3-(1-carboxyvinyl)-D-glucosamine. Phosphoenolpyruvate + UDP-N-acetyl-alpha-D-glucosamine <=> UDP-N-acetyl-3-(1-carboxyvinyl)-D-glucosamine + Orthophosphate (R00660, EC 2.5.1.7). Catalysed by UDP-N-acetylglucosamine 1-carboxyvinyltransferase: SAMN05892883_2611.
